# Vitamin B6 metabolism - Metarhizium acridum
KEGG pathway maw00750
Organism: Metarhizium acridum (Eukaryotes > Fungi > Ascomycetes > Sordariomycetes)
Projected from a reference pathway through KEGG orthologs, so not all of it need apply to this organism.
Class: Metabolism > Metabolism of cofactors and vitamins

[Reactions]
2-Oxo-3-hydroxy-4-phosphobutanoate <=> O-Phospho-4-hydroxy-L-threonine. O-Phospho-4-hydroxy-L-threonine + 2-Oxoglutarate <=> 2-Oxo-3-hydroxy-4-phosphobutanoate + L-Glutamate (R05085, EC 2.6.1.52). Catalysed by phosphoserine aminotransferase: SER1_5 (19252238), SER1_6 (90964238).
Pyridoxine phosphate => Pyridoxal phosphate. Pyridoxine phosphate + Oxygen <=> Hydrogen peroxide + Pyridoxal phosphate (R00278, EC 1.4.3.5). Catalysed by pyridoxamine 5'-phosphate oxidase: J3458_020495 (19251062).
D-Ribose 5-phosphate + D-Glyceraldehyde 3-phosphate + L-Glutamine => Pyridoxal phosphate. D-Ribose 5-phosphate + D-Glyceraldehyde 3-phosphate + L-Glutamine <=> Pyridoxal phosphate + L-Glutamate + 3 H2O + Orthophosphate (R10089, EC 4.3.3.6). Catalysed by pyridoxal 5'-phosphate synthase pdxT subunit: SNO1 (19251784).
O-Phospho-4-hydroxy-L-threonine => 4-Hydroxy-L-threonine. O-Phospho-4-hydroxy-L-threonine + H2O <=> 4-Hydroxy-L-threonine + Orthophosphate (R05086, EC 4.2.3.1). Catalysed by threonine synthase: J3458_005182 (19247894).
Pyridoxine <=> Pyridoxal. Pyridoxine + NADP+ <=> Pyridoxal + NADPH + H+ (R01708, EC 1.1.1.65). Catalysed by pyridoxine 4-dehydrogenase: J3458_002987 (19247489), J3458_005677 (19248119).
Pyridoxal => Pyridoxal phosphate. ATP + Pyridoxal <=> ADP + Pyridoxal phosphate (R00174, EC 2.7.1.35). Catalysed by pyridoxine kinase: BUD16 (90962087).
Pyridoxine <=> Pyridoxal. Pyridoxine + Oxygen <=> Pyridoxal + Hydrogen peroxide (R01711, EC 1.4.3.5). Catalysed by pyridoxamine 5'-phosphate oxidase: J3458_020495.
Pyridoxine => Pyridoxine phosphate. ATP + Pyridoxine <=> ADP + Pyridoxine phosphate (R01909, EC 2.7.1.35). Catalysed by pyridoxine kinase: BUD16.
Pyridoxamine phosphate => Pyridoxal phosphate. Pyridoxamine phosphate + H2O + Oxygen <=> Pyridoxal phosphate + Ammonia + Hydrogen peroxide (R00277, EC 1.4.3.5). Catalysed by pyridoxamine 5'-phosphate oxidase: J3458_020495.
Pyridoxamine <=> Pyridoxal. Pyridoxamine + H2O + Oxygen <=> Pyridoxal + Ammonia + Hydrogen peroxide (R01710, EC 1.4.3.5). Catalysed by pyridoxamine 5'-phosphate oxidase: J3458_020495.
Pyridoxamine => Pyridoxamine phosphate. ATP + Pyridoxamine <=> ADP + Pyridoxamine phosphate (R02493, EC 2.7.1.35). Catalysed by pyridoxine kinase: BUD16.
